One subsystem of EMBL GEMs Kiritimatiella glycovorans L21 Fru AB, a genome-scale metabolic model of Kiritimatiella glycovorans L21 Fru AB: 22 reactions and 9 genes.
The model file names no subsystems; reactions are grouped by the subsystem or pathway that their identifiers have in BiGG, VMH, KEGG or MetaCyc, so a group may be only a fragment of its pathway.

1. 4 aminobutyrate reversible transport in via proton symport
   4-Aminobutanoate [extracellular space] + H+ [extracellular space] ⇌ 4-Aminobutanoate [cytosol] + H+ [cytosol]

2. Acetaldehyde reversible transport
   Acetaldehyde [extracellular space] ⇌ Acetaldehyde [cytosol]
   Genes: none (spontaneous)

3. Acetate reversible transport via proton symport
   Acetate [extracellular space] + H+ [extracellular space] ⇌ Acetate [cytosol] + H+ [cytosol]

4. D arabinose reversible transport
   D Arabinose [extracellular space] ⇌ D Arabinose [cytosol]

5. ARGtiDF
   L-Arginine [extracellular space] ⇌ L-Arginine [cytosol]
   Genes: WP_052881392.1

6. Benzoate transport (diffusion)
   Benzoate [extracellular space] ⇌ Benzoate [cytosol]
   Genes: none (spontaneous)

7. Choline transport via proton symport
   Choline [extracellular space] + H+ [extracellular space] ⇌ Choline [cytosol] + H+ [cytosol]
   Genes: WP_052882942.1

8. CO2 transporter via diffusion
   CO2 [extracellular space] ⇌ CO2 [cytosol]
   Genes: none (spontaneous)

9. H2O transport via diffusion
   H2O [extracellular space] ⇌ H2O [cytosol]
   Genes: none (spontaneous)

10. H2St
   Hydrogen sulfide [extracellular space] ⇌ Hydrogen sulfide [cytosol]
   Genes: none (spontaneous)

11. Potassium reversible transport  via proton symport
   H+ [extracellular space] + Potassium [extracellular space] → H+ [cytosol] + Potassium [cytosol]
   Genes: WP_052882285.1 or (WP_052882285.1 and WP_082116652.1)

12. Lactose transport via proton symport
   H+ [extracellular space] + Lactose [extracellular space] ⇌ H+ [cytosol] + Lactose [cytosol]

13. LYStiDF
   L-Lysine [extracellular space] ⇌ L-Lysine [cytosol]
   Genes: WP_052881392.1

14. Melibiose transport in via symport
   H+ [extracellular space] + Melibiose [extracellular space] → H+ [cytosol] + Melibiose [cytosol]
   Genes: WP_052882409.1

15. Sodium proton antiporter  HNA is 11
   Sodium [cytosol] + H+ [extracellular space] → H+ [cytosol] + Sodium [extracellular space]
   Genes: WP_052880878.1

16. Ammonia reversible transport
   Ammonium [extracellular space] ⇌ Ammonium [cytosol]
   Genes: WP_052881949.1 (can also be spontaneous)

17. O2 transport  diffusion
   O2 [extracellular space] ⇌ O2 [cytosol]
   Genes: none (spontaneous)

18. Ornithine transport via diffusion
   Ornithine [extracellular space] ⇌ Ornithine [cytosol]
   Genes: WP_052881392.1

19. L proline reversible transport via proton symport
   H+ [extracellular space] + L-Proline [extracellular space] ⇌ H+ [cytosol] + L-Proline [cytosol]
   Genes: WP_052881972.1 or WP_052882414.1

20. Na+/Proline-L symporter
   Sodium [extracellular space] + L-Proline [extracellular space] → Sodium [cytosol] + L-Proline [cytosol]
   Genes: WP_052881972.1

21. Spermidine transport out via proton antiport
   Spermidine [cytosol] + H+ [extracellular space] → H+ [cytosol] + Spermidine [extracellular space]

22. Urea transport via facilitate diffusion
   Urea [extracellular space] ⇌ Urea [cytosol]

Genes: WP_052881392.1, WP_052882942.1, WP_052882285.1, WP_082116652.1, WP_052882409.1, WP_052880878.1, WP_052881949.1, WP_052881972.1, WP_052882414.1

Subsystem: Transport, extracellular